One subsystem of Kluyveromyces_lactis (Yeast-Species-GEMs, models), a genome-scale metabolic model of Kluyveromyces lactis: 4 reactions and 2 genes.

- 2 acetyl-CoA <=> acetoacetyl-CoA + coenzyme A in the cytoplasm. acetyl-CoA C-acetyltransferase (EC 2.3.1.9), encoded by ERG10.
- acetoacetyl-CoA + acetyl-CoA + H2O => 3-hydroxy-3-methylglutaryl-CoA + coenzyme A + H+ in the cytoplasm. hydroxymethylglutaryl CoA synthase (EC 2.3.3.10), encoded by ERG13.
- 2 acetyl-CoA <=> acetoacetyl-CoA + coenzyme A in the mitochondrion. acetyl-CoA C-acetyltransferase (EC 2.3.1.9), encoded by ERG10.
- acetoacetyl-CoA + acetyl-CoA + H2O => 3-hydroxy-3-methylglutaryl-CoA + coenzyme A + H+ in the mitochondrion. hydroxymethylglutaryl CoA synthase (EC 2.3.3.10), encoded by ERG13.

Genes: ERG10, ERG13

Subsystem: Synthesis and degradation of ketone bodies